Organism: Penicillium nalgiovense. Proteins placed by automatic annotation (unreviewed entries).

Sub-pathway: (R)-mevalonate from acetyl-CoA
Step 3 of 3: hydroxymethylglutaryl-CoA reductase (NADPH) (EC 1.1.1.34). Genes: PENNAL_c0012G09293 (A0A1V6YTD7)
  (R)-mevalonate + 2 NADP(+) + CoA = (3S)-3-hydroxy-3-methylglutaryl-CoA + 2 NADPH + 2 H(+) [RHEA:15989]

Pathway: (R)-mevalonate biosynthesis (metabolic intermediate biosynthesis) in Penicillium nalgiovense.
